Meiosis - yeast - Naumovozyma castellii
KEGG pathway ncs04113
Organism: Naumovozyma castellii (Eukaryotes > Fungi > Ascomycetes > Saccharomycetes)
The steps and any description are KEGG's general ones. This genome's genes are matched to them by orthology.
Class: Cellular Processes > Cell growth and death

Interactions and regulation (reference wiring, genes placed by orthology):
* D-Glucose is linked to the complex of NCAS0I02110 + NCAS0A14970 (relation type not given).
* The complex of NCAS0I02110 + NCAS0A14970 activates NCAS0D00840.
* NCAS0B06850 activates NCAS0D00840.
* NCAS0B04450/NCAS0H01100/NCAS0H02660 indirectly inhibits NCAS0D02480 by phosphorylation.
* The complex of NCAS0D02480 + NCAS0A13650 indirectly activates NCAS0F02810.
* The complex of NCAS0D02480 + NCAS0A13650 indirectly inhibits NCAS0I03020 by phosphorylation.
* NCAS0F02810 represses expression of NCAS0B07070, NCAS0I01740, NCAS0A00280, NCAS0B00900 and NCAS0A02230.
* NCAS0B07070 induces expression of NCAS0I01740, NCAS0A00280, NCAS0B00900, NCAS0A02230, NCAS0A14020/NCAS0H00720 and NCAS0D02100.
* NCAS0D02100 inhibits NCAS0A03630 by phosphorylation.
* NCAS0D02100 indirectly activates NCAS0A14460, NCAS0F01210 and NCAS0A09040/NCAS0B07280.
* NCAS0A09040/NCAS0B07280 indirectly activates NCAS0B02350.
* NCAS0B02350 inhibits NCAS0F00640 by phosphorylation.
* NCAS0A14460 binds NCAS0F01210.
* NCAS0I03020 inhibits NCAS0B02350 by phosphorylation.
* NCAS0E02230 activates NCAS0D02480 by phosphorylation.
* The complex of NCAS0G03200 + NCAS0D03040 + NCAS0I00310 binds NCAS0B04880.
* The complex of NCAS0G03200 + NCAS0D03040 + NCAS0I00310 activates NCAS0I02000.
* NCAS0I02000 activates NCAS0D02480, NCAS0B02830, NCAS0B07380 and NCAS0C01370 by phosphorylation.
* NCAS0C01370 activates NCAS0D02100 by phosphorylation.
* NCAS0B02830 activates NCAS0C01370.
* NCAS0B02830 indirectly activates NCAS0B07380.
* NCAS0B07380 activates NCAS0B03830 by phosphorylation.
* NCAS0B03830 inhibits NCAS0E01080.
* NCAS0E01080 inhibits the complex of NCAS0A09330 + NCAS0C04000 + NCAS0A03630 + NCAS0E01780 and NCAS0A09040/NCAS0B07280.
* NCAS0B04880 activates NCAS0I02000.
* The complex of NCAS0A01410 + NCAS0D03670 inhibits the complex of NCAS0G01970 group (NCAS0G01970, NCAS0C03280, NCAS0E02490, NCAS0B03790, NCAS0B01220, NCAS0H03540, NCAS0D01390, NCAS0B05200, NCAS0E00280, NCAS0I01920, NCAS0A08010) + NCAS0D03330.
* The complex of NCAS0G01970 group + NCAS0D03330 inhibits NCAS0B03830 by ubiquitination.
* NCAS0E01080 inhibits the complex of NCAS0A09330 + NCAS0C04000 + NCAS0A03630 + NCAS0E01780.
* NCAS0A07080 indirectly activates NCAS0G00410.
* NCAS0G00410 binds the complex of NCAS0I00590 + NCAS0F01570/NCAS0A13850/NCAS0E03680.
* The complex of NCAS0I00590 + NCAS0F01570/NCAS0A13850/NCAS0E03680 indirectly activates NCAS0A03630.
* NCAS0C05070 inhibits the complex of NCAS0G01970 group + NCAS0F00640.
* The complex of NCAS0G01970 group + NCAS0F00640 inhibits NCAS0B03830 and NCAS0F02040 by ubiquitination.
* The complex of NCAS0B02350 + NCAS0A07570/NCAS0E02180 activates the complex of NCAS0B08660 + NCAS0A14500 by phosphorylation.
* The complex of NCAS0B08660 + NCAS0A14500 induces expression of NCAS0D04300/NCAS0G01010.
* NCAS0B08560 inhibits NCAS0A02160.
* NCAS0A02160 induces expression of NCAS0D04300/NCAS0G01010.
* NCAS0B09140 inhibits NCAS0A02160.
* NCAS0A01100/NCAS0B08280/NCAS0I02840 inhibits NCAS0A12910/NCAS0H03080 by phosphorylation.
* NCAS0A01100/NCAS0B08280/NCAS0I02840 activates NCAS0A04710/NCAS0A12710 by phosphorylation.
* NCAS0A01100/NCAS0B08280/NCAS0I02840 inhibits NCAS0C03770 by phosphorylation.
* NCAS0C03770 activates NCAS0B02930 by phosphorylation.
* NCAS0B02930 represses expression of NCAS0A09570.
* NCAS0A09570 activates NCAS0J00220 and NCAS0B07070 by phosphorylation.
* NCAS0A09570 inhibits NCAS0F02810 by phosphorylation.
* NCAS0J00220 inhibits the complex of NCAS0B02350 + NCAS0A11610.
* The complex of NCAS0B02350 + NCAS0A11610 activates NCAS0I03110 by phosphorylation.
* NCAS0I03110 binds NCAS0A06080 group (NCAS0A06080, NCAS0J02010, NCAS0I01600, NCAS0A01510, NCAS0A15050, NCAS0H03490, NCAS0B07020).
* NCAS0A06080 group binds NCAS0D02920 group (NCAS0D02920, NCAS0B02240, NCAS0C04200, NCAS0B05630, NCAS0G04070, NCAS0E00680).
* NCAS0D02920 group binds NCAS0A08270.
* NCAS0A08270 binds NCAS0I03110.
* NCAS0A04010 activates NCAS0B02930 by phosphorylation.
* NCAS0B05210 binds NCAS0D02920 group.
* The complex of NCAS0I01870 + NCAS0A10760/NCAS0I01450 activates NCAS0D02920 group by phosphorylation.

Genes:
* NCAS0G03440 (NCAS_0G03440): uncharacterized protein [K07203; EC 2.7.11.1]
* NCAS0A07570 (NCAS_0A07570): cyclin CLN3 [K06646]
* NCAS0E02180 (NCAS_0E02180): uncharacterized protein [K06646]
* NCAS0B02350 (NCAS_0B02350): cyclin-dependent serine/threonine-protein kinase CDC28 [K04563; EC 2.7.11.22]
* NCAS0A14500 (NCAS_0A14500): SBF complex DNA-binding subunit SWI4 [K06649]
* NCAS0B08660 (NCAS_0B08660): transcriptional regulator SWI6 [K06648]
* NCAS0D04300 (NCAS_0D04300): cyclin CLN1 [K06650]
* NCAS0G01010 (NCAS_0G01010): cyclin CLN2 [K06650]
* NCAS0B08560 (NCAS_0B08560): uncharacterized protein [K09358]
* NCAS0B09140 (NCAS_0B09140): homeodomain mating type protein alpha2 [K09359]
* NCAS0A02160 (NCAS_0A02160): uncharacterized protein [K09235]
* NCAS0A03030 (NCAS_0A03030): uncharacterized protein [K08139]
* NCAS0A08630 (NCAS_0A08630): uncharacterized protein [K08139]
* NCAS0A13880 (NCAS_0A13880): glucose sensor [K08139]
* NCAS0C02990 (NCAS_0C02990): uncharacterized protein [K08139]
* NCAS0E00160 (NCAS_0E00160): uncharacterized protein [K08139]
* NCAS0E01350 (NCAS_0E01350): uncharacterized protein [K08139]
* NCAS0E03210 (NCAS_0E03210): uncharacterized protein [K08139]
* NCAS0E03740 (NCAS_0E03740): glucose sensor [K08139]
* NCAS0F00120 (NCAS_0F00120): uncharacterized protein [K08139]
* NCAS0F03100 (NCAS_0F03100): uncharacterized protein [K08139]
* NCAS0F03110 (NCAS_0F03110): hexose transporter HXT3 [K08139]
* NCAS0F04060 (NCAS_0F04060): uncharacterized protein [K08139]
* NCAS0H01880 (NCAS_0H01880): uncharacterized protein [K08139]
* NCAS0H01890 (NCAS_0H01890): hexose transporter HXT5 [K08139]
* NCAS0H03600 (NCAS_0H03600): uncharacterized protein [K08139]
* NCAS0I03160 (NCAS_0I03160): uncharacterized protein [K08139]
* NCAS0I03210 (NCAS_0I03210): uncharacterized protein [K08139]
* NCAS0J00120 (NCAS_0J00120): uncharacterized protein [K08139]
* NCAS0J00170 (NCAS_0J00170): uncharacterized protein [K08139]
* NCAS0A08080 (NCAS_0A08080): AMP-activated serine/threonine-protein kinase catalytic subunit SNF1 [K12761; EC 2.7.11.1]
* NCAS0I02110 (NCAS_0I02110): uncharacterized protein [K12762]
* NCAS0A14970 (NCAS_0A14970): guanine nucleotide-binding protein subunit alpha [K04630]
* NCAS0B06850 (NCAS_0B06850): Ras family GTPase RAS1 [K07827]
* NCAS0D00840 (NCAS_0D00840): adenylate cyclase [K01768; EC 4.6.1.1]
* NCAS0A01100 (NCAS_0A01100): cAMP-dependent protein kinase catalytic subunit TPK2 [K04345; EC 2.7.11.11]
* NCAS0B08280 (NCAS_0B08280): cAMP-dependent protein kinase catalytic subunit TPK3 [K04345; EC 2.7.11.11]
* NCAS0I02840 (NCAS_0I02840): cAMP-dependent protein kinase catalytic subunit TPK1 [K04345; EC 2.7.11.11]
* NCAS0A12910 (NCAS_0A12910): stress-responsive transcriptional activator MSN2 [K09468]
* NCAS0H03080 (NCAS_0H03080): stress-responsive transcriptional activator MSN4 [K09468]
* NCAS0A04710 (NCAS_0A04710): uncharacterized protein [K12763]
* NCAS0A12710 (NCAS_0A12710): uncharacterized protein [K12763]
* NCAS0A09570 (NCAS_0A09570): protein kinase IME2 [K12765; EC 2.7.11.1]
* NCAS0J00220 (NCAS_0J00220): cyclin-dependent protein serine/threonine kinase inhibiting protein SIC1 [K03085]
* NCAS0A11610 (NCAS_0A11610): B-type cyclin CLB5 [K06651]
* NCAS0I03110 (NCAS_0I03110): AAA family ATPase CDC6 [K02213]
* NCAS0A08270 (NCAS_0A08270): uncharacterized protein [K12414]
* NCAS0A06080 (NCAS_0A06080): origin recognition complex subunit 1 [K02603]
* NCAS0J02010 (NCAS_0J02010): chromatin-silencing protein SIR3 [K02603]
* NCAS0I01600 (NCAS_0I01600): origin recognition complex subunit 2 [K02604]
* NCAS0A01510 (NCAS_0A01510): origin recognition complex subunit 3 [K02605]
* NCAS0A15050 (NCAS_0A15050): origin recognition complex subunit 4 [K02606]
* NCAS0H03490 (NCAS_0H03490): origin recognition complex subunit 5 [K02607]
* NCAS0B07020 (NCAS_0B07020): origin recognition complex subunit 6 [K02608]
* NCAS0B05630 (NCAS_0B05630): MCM DNA helicase complex subunit MCM2 [K02540; EC 5.6.2.3]
* NCAS0G04070 (NCAS_0G04070): MCM DNA helicase complex subunit MCM3 [K02541; EC 5.6.2.3]
* NCAS0C04200 (NCAS_0C04200): MCM DNA helicase complex subunit MCM4 [K02212; EC 5.6.2.3]
* NCAS0D02920 (NCAS_0D02920): MCM DNA helicase complex subunit MCM5 [K02209; EC 5.6.2.3]
* NCAS0E00680 (NCAS_0E00680): MCM DNA helicase complex subunit MCM6 [K02542; EC 5.6.2.3]
* NCAS0B02240 (NCAS_0B02240): DNA replication licensing factor MCM7 [K02210; EC 5.6.2.3]
* NCAS0B05210 (NCAS_0B05210): DNA replication initiation factor CDC45 [K06628]
* NCAS0I01870 (NCAS_0I01870): serine/threonine protein kinase CDC7 [K02214; EC 2.7.11.1]
* NCAS0A10760 (NCAS_0A10760): protein serine/threonine kinase activating protein DBF4 [K02309]
* NCAS0I01450 (NCAS_0I01450): uncharacterized protein [K02309]
* NCAS0A04010 (NCAS_0A04010): uncharacterized protein [K12766; EC 2.7.11.1]
* NCAS0C03770 (NCAS_0C03770): protein kinase RIM15 [K12767; EC 2.7.11.36]
* NCAS0B02930 (NCAS_0B02930): DNA-binding transcriptional regulator UME6 [K09243]
* NCAS0F01490 (NCAS_0F01490): DNA topoisomerase (ATP-hydrolyzing) [K10878]
* NCAS0B04940 (NCAS_0B04940): recombinase DMC1 [K10872]
* NCAS0F02500 (NCAS_0F02500): uncharacterized protein [K12768]
* NCAS0B07070 (NCAS_0B07070): transcription factor NDT80 [K12769]
* NCAS0I01740 (NCAS_0I01740): protein phosphatase regulator GIP1 [K12770]
* NCAS0A00280 (NCAS_0A00280): uncharacterized protein [K12771; EC 2.7.11.1]
* NCAS0B00900 (NCAS_0B00900): uncharacterized protein [K12772]
* NCAS0A02230 (NCAS_0A02230): septin SPR3 [K12773]
* NCAS0A14020 (NCAS_0A14020): B-type cyclin CLB3 [K06659]
* NCAS0H00720 (NCAS_0H00720): B-type cyclin CLB4 [K06659]
* NCAS0D02100 (NCAS_0D02100): polo kinase CDC5 [K06660; EC 2.7.11.21]
* NCAS0B01800 (NCAS_0B01800): uncharacterized protein [K12575]
* NCAS0A09040 (NCAS_0A09040): uncharacterized protein [K06639; EC 3.1.3.16, 3.1.3.48]
* NCAS0B07280 (NCAS_0B07280): phosphoprotein phosphatase CDC14 [K06639; EC 3.1.3.16, 3.1.3.48]
* NCAS0A14460 (NCAS_0A14460): uncharacterized protein [K12774]
* NCAS0F01210 (NCAS_0F01210): uncharacterized protein [K12775]
* NCAS0B04450 (NCAS_0B04450): type 1 serine/threonine-protein phosphatase catalytic subunit GLC7 [K06269; EC 3.1.3.16]
* NCAS0H01100 (NCAS_0H01100): protein-serine/threonine phosphatase [K06269; EC 3.1.3.16]
* NCAS0H02660 (NCAS_0H02660): salt homeostasis regulator [K06269; EC 3.1.3.16]
* NCAS0E02230 (NCAS_0E02230): serine/threonine protein kinase MEK1 [K12776; EC 2.7.11.1]
* NCAS0D02480 (NCAS_0D02480): uncharacterized protein [K12777]
* NCAS0A13650 (NCAS_0A13650): uncharacterized protein [K12778]
* NCAS0F02810 (NCAS_0F02810): uncharacterized protein [K12779]
* NCAS0I03020 (NCAS_0I03020): tyrosine protein kinase SWE1 [K03114; EC 2.7.11.1]
* NCAS0D03040 (NCAS_0D03040): uncharacterized protein [K02544]
* NCAS0G03200 (NCAS_0G03200): uncharacterized protein [K06663]
* NCAS0I00310 (NCAS_0I00310): uncharacterized protein [K02830; EC 3.1.11.2]
* NCAS0B04880 (NCAS_0B04880): uncharacterized protein [K06662]
* NCAS0I02000 (NCAS_0I02000): protein kinase MEC1 [K02543]
* NCAS0B02830 (NCAS_0B02830): chromatin-binding protein RAD9 [K06661]
* NCAS0C01370 (NCAS_0C01370): serine/threonine/tyrosine protein kinase RAD53 [K02831; EC 2.7.11.-]
* NCAS0B07380 (NCAS_0B07380): serine/threonine protein kinase CHK1 [K02216; EC 2.7.11.1]
* NCAS0B03830 (NCAS_0B03830): securin [K02627]
* NCAS0E01080 (NCAS_0E01080): separase [K02365; EC 3.4.22.49]
* NCAS0C04000 (NCAS_0C04000): cohesin subunit SMC1 [K06636]
* NCAS0A09330 (NCAS_0A09330): cohesin subunit SMC3 [K06669]
* NCAS0A03630 (NCAS_0A03630): uncharacterized protein [K12780]
* NCAS0E01780 (NCAS_0E01780): uncharacterized protein [K06671]
* NCAS0A01410 (NCAS_0A01410): spindle checkpoint protein MAD2 [K02537]
* NCAS0D03670 (NCAS_0D03670): coiled-coil domain-containing protein MAD1 [K06679]
* NCAS0G01970 (NCAS_0G01970): anaphase promoting complex subunit 1 [K03348]
* NCAS0C03280 (NCAS_0C03280): anaphase promoting complex subunit 2 [K03349]
* NCAS0E02490 (NCAS_0E02490): anaphase promoting complex subunit CDC27 [K03350]
* NCAS0B03790 (NCAS_0B03790): anaphase promoting complex subunit 4 [K03351]
* NCAS0B01220 (NCAS_0B01220): anaphase promoting complex subunit 5 [K03352]
* NCAS0H03540 (NCAS_0H03540): anaphase promoting complex subunit CDC16 [K03353]
* NCAS0D01390 (NCAS_0D01390): anaphase promoting complex subunit CDC23 [K03355]
* NCAS0B05200 (NCAS_0B05200): anaphase promoting complex subunit 9 [K03356]
* NCAS0E00280 (NCAS_0E00280): anaphase promoting complex subunit DOC1 [K03357]
* NCAS0I01920 (NCAS_0I01920): anaphase promoting complex subunit 11 [K03358]
* NCAS0A08010 (NCAS_0A08010): uncharacterized protein [K12416]
* NCAS0D03330 (NCAS_0D03330): ubiquitin-protein transferase activating protein CDC20 [K03363]
* NCAS0A07080 (NCAS_0A07080): protein kinase BUB1 [K02178; EC 2.7.11.1]
* NCAS0G00410 (NCAS_0G00410): uncharacterized protein [K11582]
* NCAS0I00590 (NCAS_0I00590): protein phosphatase 2A regulatory subunit RTS1 [K11584]
* NCAS0A13850 (NCAS_0A13850): phosphoprotein phosphatase 2A catalytic subunit PPH21 [K04382; EC 3.1.3.16]
* NCAS0E03680 (NCAS_0E03680): uncharacterized protein [K04382; EC 3.1.3.16]
* NCAS0F01570 (NCAS_0F01570): protein phosphatase 2A structural subunit TPD3 [K03456]
* NCAS0C05070 (NCAS_0C05070): uncharacterized protein [K12781]
* NCAS0F00640 (NCAS_0F00640): uncharacterized protein [K12782]
* NCAS0F02040 (NCAS_0F02040): uncharacterized protein [K12783]
* NCAS0C03690 (NCAS_0C03690): serine/threonine protein kinase CDC15 [K06683; EC 2.7.11.1]
